L-leucine biosynthesis in Chromobacterium sinusclupearum

Class: Amino-acid biosynthesis. Proteins placed by automatic annotation (unreviewed entries).

Sub-pathway: L-leucine from 3-methyl-2-oxobutanoate
Step 1 of 4: 2-isopropylmalate synthase (EC 2.3.3.13). Genes: leuA (C2134_17270, A0A2K4MKH9)
  3-methyl-2-oxobutanoate + acetyl-CoA + H2O = (2S)-2-isopropylmalate + CoA + H(+) [RHEA:21524]
Step 2 of 4: 3-isopropylmalate dehydratase (EC 4.2.1.33). Genes: leuD (C2134_18685, A0A2K4MJH5), leuC (C2134_18695, A0A2K4MJK4)
  (2R,3S)-3-isopropylmalate = (2S)-2-isopropylmalate [RHEA:32287]
Step 3 of 4: 3-isopropylmalate dehydrogenase (EC 1.1.1.85). Genes: leuB (C2134_18665, A0A2K4MJD3)
  (2R,3S)-3-isopropylmalate + NAD(+) = 4-methyl-2-oxopentanoate + CO2 + NADH [RHEA:32271]
Step 4 of 4: branched-chain-amino-acid transaminase (EC 2.6.1.42). Genes: ilvE (C2134_18540, A0A2K4MJC5)
  L-isoleucine + 2-oxoglutarate = (S)-3-methyl-2-oxopentanoate + L-glutamate [RHEA:24801]
  L-valine + 2-oxoglutarate = 3-methyl-2-oxobutanoate + L-glutamate [RHEA:24813]
  L-leucine + 2-oxoglutarate = 4-methyl-2-oxopentanoate + L-glutamate [RHEA:18321]
